Siroheme biosynthesis in Neohortaea acidophila

Class: Porphyrin-containing compound metabolism. Proteins placed by automatic annotation (unreviewed entries).

Sub-pathway: sirohydrochlorin from precorrin-2
Step 1 of 1: precorrin-2 dehydrogenase (EC 1.3.1.76). Genes: BDY17DRAFT_303997 (A0A6A6PIF0)
  precorrin-2 + NAD(+) = sirohydrochlorin + NADH + 2 H(+) [RHEA:15613]
